Redox homeostasis > thiol-based redox regulation > peroxiredoxin activities > type-2 peroxiredoxin (PrxII)
Setaria viridis, MapMan bin assignment (PLAZA 5.0)

Identifier: 10.4.2.4
Parent bin: Redox homeostasis > thiol-based redox regulation > peroxiredoxin activities

Genes assigned to this bin (4):
LOC117851367, LOC117851388, LOC117857428, LOC117857849
